Protein lipoylation via endogenous pathway in Sediminihabitans luteus

Class: Protein modification. Proteins placed by automatic annotation (unreviewed entries).

Sub-pathway: protein N(6)-(lipoyl)lysine from octanoyl-[acyl-carrier-protein]
Step 1 of 2: lipoyl(octanoyl) transferase (EC 2.3.1.181). Genes: lipB (CLV28_1502, A0A2M9CQ16)
  octanoyl-[ACP] + L-lysyl-[protein] = N(6)-octanoyl-L-lysyl-[protein] + holo-[ACP] + H(+) [RHEA:17665]
Step 2 of 2: lipoyl synthase (EC 2.8.1.8). Genes: lipA (CLV28_1500, A0A2M9CQA4)
  [[Fe-S] cluster scaffold protein carrying a second [4Fe-4S](2+) cluster] + N(6)-octanoyl-L-lysyl-[protein] + 2 oxidized [2Fe-2S]-[ferredoxin] + 2 S-adenosyl-L-methionine + 4 H(+) = [[Fe-S] cluster scaffold protein] + N(6)-[(R)-dihydrolipoyl]-L-lysyl-[protein] + 4 Fe(3+) + 2 hydrogen sulfide + 2 5'-deoxyadenosine + 2 L-methionine + 2 reduced [2Fe-2S]-[ferredoxin] [RHEA:16585]
